A KEGG organism pathway
Organism: Enterobacter pasteurii (Prokaryotes > Bacteria > Enterobacteria > Enterobacter)
The steps and any description are KEGG's general ones. This genome's genes are matched to them by orthology.

[Reactions]
- 4-Methylcatechol => 3-Methyl-cis,cis-hexadienedioate. 4-Methylcatechol + Oxygen <=> 3-Methyl-cis,cis-hexadienedioate (R05299, EC 1.13.11.1). Catalysed by catechol 1,2-dioxygenase: catA (HWQ17_22740).
- 3-Methyl-cis,cis-hexadienedioate => 4-Methylmuconolactone. 4-Methylmuconolactone <=> 3-Methyl-cis,cis-hexadienedioate (R05300, EC 5.5.1.1). Catalysed by muconate cycloisomerase: HWQ17_22730.
- 3-Methyl-cis,cis-hexadienedioate <=> 3-Methylmuconolactone (R09229, EC 5.5.1.1). Catalysed by muconate cycloisomerase: HWQ17_22730.
- 3-Chloro-2-methyldienelactone => 3-Chloro-2-methylmaleylacetate. 3-Chloro-2-methyldienelactone + H2O <=> 3-Chloro-2-methylmaleylacetate (R09220, EC 3.1.1.45). Catalysed by carboxymethylenebutenolidase: HWQ17_12080.
- 2-Chloro-5-methyl-cis-dienelactone => 2-Chloro-5-methylmaleylacetate. 2-Chloro-5-methyl-cis-dienelactone + H2O <=> 2-Chloro-5-methylmaleylacetate (R09222, EC 3.1.1.45). Catalysed by carboxymethylenebutenolidase: HWQ17_12080.

The pathway described above: Toluene degradation - Enterobacter pasteurii
KEGG pathway ept00623
Class: Metabolism > Xenobiotics biodegradation and metabolism
